Organism: Sylvietta virens. Proteins placed by automatic annotation (unreviewed entries).

Sub-pathway: nicotinamide D-ribonucleotide from 5-phospho-alpha-D-ribose 1-diphosphate and nicotinamide
Step 1 of 1: nicotinamide phosphoribosyltransferase (EC 2.4.2.12). Genes: Nampt (SYLVIR_R07200, A0A7L0KT58)
  beta-nicotinamide D-ribonucleotide + diphosphate = 5-phospho-alpha-D-ribose 1-diphosphate + nicotinamide + H(+) [RHEA:16149]

Sub-pathway: nicotinate D-ribonucleotide from nicotinate
Step 1 of 1: nicotinate phosphoribosyltransferase (EC 6.3.4.21). Genes: Naprt (SYLVIR_R05603, A0A7L0L411)
  5-phospho-alpha-D-ribose 1-diphosphate + nicotinate + ATP + H2O = nicotinate beta-D-ribonucleotide + ADP + phosphate + diphosphate [RHEA:36163]

Sub-pathway: deamido-NAD(+) from nicotinate D-ribonucleotide
Step 1 of 1: nicotinate-nucleotide adenylyltransferase (EC 2.7.7.18); nicotinamide-nucleotide adenylyltransferase (EC 2.7.7.1). Genes: Nmnat2 (SYLVIR_R01950, A0A7L0KYI4), Nmnat3 (SYLVIR_R13790, A0A7L0L1Z2), Nmnat1 (SYLVIR_R12668, A0A7L0LA72)
  nicotinate beta-D-ribonucleotide + ATP + H(+) = deamido-NAD(+) + diphosphate [RHEA:22860]
  beta-nicotinamide D-ribonucleotide + ATP + H(+) = diphosphate + NAD(+) [RHEA:21360]

Not placed at a step:
Other members. Genes: Nadsyn1 (SYLVIR_R02524, A0A7L0LD03), Qprt_0 (SYLVIR_R06813, A0A7L0LMZ8), Qprt_1 (SYLVIR_R14696, A0A7L0LN82), Qprt_2 (SYLVIR_R14687, A0A7L0LNJ4), Qprt_3 (SYLVIR_R05584, A0A7L0LQZ2)

Pathway: NAD(+) biosynthesis (cofactor biosynthesis) in Sylvietta virens.
